MapMan bin: RNA biosynthesis > RNA polymerase II-dependent transcription > transcription co-activation > TFIId complex
Species: Phyllostachys edulis
Database: MapMan bin assignment (PLAZA 5.0)
Identifier: 15.3.4.2
Parent bin: RNA biosynthesis > RNA polymerase II-dependent transcription > transcription co-activation
Child terms with annotated genes: RNA biosynthesis > RNA polymerase II-dependent transcription > transcription co-activation > TFIId complex > TATA-box-binding component (6); RNA biosynthesis > RNA polymerase II-dependent transcription > transcription co-activation > TFIId complex > component TAF15 (3); RNA biosynthesis > RNA polymerase II-dependent transcription > transcription co-activation > TFIId complex > component HAF/TAF1 (3); RNA biosynthesis > RNA polymerase II-dependent transcription > transcription co-activation > TFIId complex > component TAF2 (2); RNA biosynthesis > RNA polymerase II-dependent transcription > transcription co-activation > TFIId complex > component TAF4 (6); RNA biosynthesis > RNA polymerase II-dependent transcription > transcription co-activation > TFIId complex > component TAF7 (2); RNA biosynthesis > RNA polymerase II-dependent transcription > transcription co-activation > TFIId complex > component TAF8 (3); RNA biosynthesis > RNA polymerase II-dependent transcription > transcription co-activation > TFIId complex > component TAF11 (2); RNA biosynthesis > RNA polymerase II-dependent transcription > transcription co-activation > TFIId complex > component SPT3/TAF13 (1); RNA biosynthesis > RNA polymerase II-dependent transcription > transcription co-activation > TFIId complex > component TAF14 (2)

RNA biosynthesis > RNA polymerase II-dependent transcription > transcription co-activation > TFIId complex > TATA-box-binding component (6):
- PH02Gene17400
- PH02Gene18048
- PH02Gene21531
- PH02Gene31579
- PH02Gene36615
- PH02Gene42241

RNA biosynthesis > RNA polymerase II-dependent transcription > transcription co-activation > TFIId complex > component TAF15 (3):
PH02Gene42201 PH02Gene01610 PH02Gene02979

RNA biosynthesis > RNA polymerase II-dependent transcription > transcription co-activation > TFIId complex > component HAF/TAF1 (3):
PH02Gene51295, PH02Gene36009, PH02Gene13870

RNA biosynthesis > RNA polymerase II-dependent transcription > transcription co-activation > TFIId complex > component TAF2 (2):
PH02Gene06752, PH02Gene26021

RNA biosynthesis > RNA polymerase II-dependent transcription > transcription co-activation > TFIId complex > component TAF4 (6):
PH02Gene25720, PH02Gene27152, PH02Gene28933, PH02Gene38958, PH02Gene40374, PH02Gene47188

RNA biosynthesis > RNA polymerase II-dependent transcription > transcription co-activation > TFIId complex > component TAF7 (2):
- PH02Gene30985
- PH02Gene14215

RNA biosynthesis > RNA polymerase II-dependent transcription > transcription co-activation > TFIId complex > component TAF8 (3):
PH02Gene35224, PH02Gene11814, PH02Gene10477

RNA biosynthesis > RNA polymerase II-dependent transcription > transcription co-activation > TFIId complex > component TAF11 (2):
- PH02Gene36448
- PH02Gene36705

RNA biosynthesis > RNA polymerase II-dependent transcription > transcription co-activation > TFIId complex > component SPT3/TAF13 (1):
PH02Gene26354

RNA biosynthesis > RNA polymerase II-dependent transcription > transcription co-activation > TFIId complex > component TAF14 (2):
PH02Gene12998, PH02Gene20291
